# Moraxella bovoculi 57922

Carbohydrate-active enzymes of this genome, by CAZy family (locus or protein name [GenBank protein]).
Taxonomy ID: 386891
Lineage: cellular organisms; Bacteria; Pseudomonadati; Pseudomonadota; Gammaproteobacteria; Moraxellales; Moraxellaceae; Moraxella
Glycoside Hydrolases (GH) in 6 proteins; GlycosylTransferases (GT) in 11 proteins; Carbohydrate Esterases (CE) in 1 proteins; Carbohydrate-Binding Modules (CBM) in 4 proteins

GH3 (1): AAX08_01235 [AKG14835.1]
GH23 (1): AAX08_02640 [AKG15040.1]
GH23+CBM50+CBM50+CBM50+CBM50+CBM50+CBM50 (1): AAX08_04675 [AKG15344.1]
GH103 (2): AAX08_04250 [AKG15280.1]; AAX08_01360 [ALT07387.1]
GHnc (1): AAX08_05215 [AKG15424.2]
GT2+GT2 (1): AAX08_04065 [ALT07636.1]
GT4 (2): AAX08_05500 [AKG15464.1]; AAX08_04050 [AKG15254.2]
GT19 (1): AAX08_05800 [AKG15508.1]
GT28 (1): AAX08_01995 (MurG) [AKG14948.1]
GT30 (1): AAX08_02510 [ALT07413.1]
GT32 (1): AAX08_04055 [ALT07453.1]
GT51 (3): AAX08_06690 [AKG15649.1]; AAX08_07405 [AKG15757.1]; AAX08_05960 [AKG15532.2]
GT119 (1): AAX08_01565 [AKG14888.2]
CE11 (1): AAX08_07525 [AKG15776.1]
CBM50 (3): AAX08_06860 [AKG15673.1]; AAX08_06170 [AKG15562.1]; AAX08_07935 [AKG15834.2]